One subsystem of Path2Models BMID000000140484, a genome-scale metabolic model of Trichinella spiralis: 6 reactions and 1 gene.
The model assigns no subsystems; reactions are grouped by the KEGG pathway of their KEGG reaction, so a group may be only a fragment of its pathway. Arrows are two-way because the pipeline did not curate directions.

1. L-leucine:NAD+ oxidoreductase (deaminating), EC 1.4.1.9
   H(+) + NADH(2-) + NH4(+) + 4-methyl-2-oxopentanoate ⇌ L-leucine zwitterion + H2O + NAD(+)  (intracellular)
   Genes: Tsp_00422

2. L-Leucine:2-oxoglutarate aminotransferase, EC 2.6.1.42, 2.6.1.6, 2.6.1.67
   4-methyl-2-oxopentanoate + L-glutamate ⇌ L-leucine zwitterion + 2-oxoglutarate  (intracellular)
   Genes: Tsp_00422

3. L-Valine:2-oxoglutarate aminotransferase, EC 2.6.1.42, 2.6.1.6
   3-methyl-2-oxobutanoate + L-glutamate ⇌ L-valine zwitterion + 2-oxoglutarate  (intracellular)
   Genes: Tsp_00422

4. L-Isoleucine:2-oxoglutarate aminotransferase, EC 2.6.1.42, 2.6.1.67
   2-oxoglutarate + L-isoleucine zwitterion ⇌ (S)-3-methyl-2-oxovalerate + L-glutamate  (intracellular)
   Genes: Tsp_00422

5. L-Valine:pyruvate aminotransferase, EC 2.6.1.66
   3-methyl-2-oxobutanoate + L-alanine zwitterion ⇌ L-valine zwitterion + pyruvate  (intracellular)
   Genes: Tsp_00422

6. L-Valine:NAD+ oxidoreductase(deaminating), EC 1.4.1.23, 1.4.1.9
   H(+) + NADH(2-) + NH4(+) + 3-methyl-2-oxobutanoate ⇌ L-valine zwitterion + H2O + NAD(+)  (intracellular)
   Genes: Tsp_00422

Subsystem: Valine, leucine and isoleucine biosynthesis